Amino acid metabolism > biosynthesis > shikimate family > tryptophan
Vanilla planifolia, MapMan bin assignment (PLAZA 5.0)

Identifier: 4.1.5.3
Parent bin: Amino acid metabolism > biosynthesis > shikimate family
Child terms with annotated genes: Amino acid metabolism > biosynthesis > shikimate family > tryptophan > anthranilate synthase heterodimer (4); Amino acid metabolism > biosynthesis > shikimate family > tryptophan > anthranilate phosphoribosyltransferase (1); Amino acid metabolism > biosynthesis > shikimate family > tryptophan > phosphoribosyanthranilate isomerase (1); Amino acid metabolism > biosynthesis > shikimate family > tryptophan > indole-3-glycerol phosphate synthase (1); Amino acid metabolism > biosynthesis > shikimate family > tryptophan > tryptophan synthase heterodimer (4)

Amino acid metabolism > biosynthesis > shikimate family > tryptophan > anthranilate synthase heterodimer (4):
- HPP92_006391
- HPP92_010989
- HPP92_011531
- HPP92_011541

Amino acid metabolism > biosynthesis > shikimate family > tryptophan > anthranilate phosphoribosyltransferase (1):
HPP92_007429

Amino acid metabolism > biosynthesis > shikimate family > tryptophan > phosphoribosyanthranilate isomerase (1):
HPP92_011508

Amino acid metabolism > biosynthesis > shikimate family > tryptophan > indole-3-glycerol phosphate synthase (1):
- HPP92_022822

Amino acid metabolism > biosynthesis > shikimate family > tryptophan > tryptophan synthase heterodimer (4):
- HPP92_018439
- HPP92_015893
- HPP92_016538
- HPP92_015891
